MapMan bin: protein > degradation > ubiquitin > E3 > APC
Species: Physcomitrium patens
Database: MapMan bin assignment (MapMan 3, cosmoss V1.6)
Identifier: 29.5.11.4.4
Parent bin: protein > degradation > ubiquitin > E3

Genes assigned to this bin (6):
Pp1s123_72V6.1, Pp1s172_21V6.1, Pp1s31_229V6.1, Pp1s332_40V6.1, Pp1s402_27V6.1, Pp1s42_273V6.1
